L-proline degradation into L-glutamate in Lottia gigantea

Class: Amino-acid degradation. Proteins placed by automatic annotation (unreviewed entries).

Sub-pathway: L-glutamate from L-proline
Step 2 of 2: L-glutamate gamma-semialdehyde dehydrogenase (EC 1.2.1.88). Genes: LOTGIDRAFT_161287 (V4BZL2)
  L-glutamate 5-semialdehyde + NAD(+) + H2O = L-glutamate + NADH + 2 H(+) [RHEA:30235]
